Histidine metabolism - Shewanella psychropiezotolerans
KEGG pathway spsh00340
Organism: Shewanella psychropiezotolerans (Prokaryotes > Bacteria > other Gammaproteobacteria > Shewanella)
Derived from the reference map by orthology, which does not show that the pathway is active here.
Only part of this genome's gene assignments is listed here.
Class: Metabolism > Amino acid metabolism

## Histidine biosynthesis, PRPP => histidine (module M00026, partly present)
Step 1: 5-Phospho-alpha-D-ribose 1-diphosphate <=> 1-(5-Phospho-D-ribosyl)-ATP. Reaction R01071.
Step 2: 1-(5-Phospho-D-ribosyl)-ATP => Phosphoribosyl-AMP. 1-(5-Phospho-D-ribosyl)-ATP + H2O <=> Phosphoribosyl-AMP + Diphosphate (R04035, EC 3.6.1.31). Catalysed by phosphoribosyl-AMP cyclohydrolase / phosphoribosyl-ATP pyrophosphohydrolase: FM037_16225.
Step 3: Phosphoribosyl-AMP => 5-(5-Phospho-D-ribosylaminoformimino)-1-(5-phosphoribosyl)-imidazole-4-carboxamide. Phosphoribosyl-AMP + H2O <=> 5-(5-Phospho-D-ribosylaminoformimino)-1-(5-phosphoribosyl)-imidazole-4-carboxamide (R04037, EC 3.5.4.19). Catalysed by phosphoribosyl-AMP cyclohydrolase / phosphoribosyl-ATP pyrophosphohydrolase: FM037_16225.
Step 4: 5-(5-Phospho-D-ribosylaminoformimino)-1-(5-phosphoribosyl)-imidazole-4-carboxamide <=> N-(5'-Phospho-D-1'-ribulosylformimino)-5-amino-1-(5''-phospho-D-ribosyl)-4-imidazolecarboxamide (R04640, EC 5.3.1.16). Catalysed by phosphoribosylformimino-5-aminoimidazole carboxamide ribotide isomerase: hisA (FM037_16215); phosphoribosyl isomerase A: FM037_18265.
Step 5: N-(5'-Phospho-D-1'-ribulosylformimino)-5-amino-1-(5''-phospho-D-ribosyl)-4-imidazolecarboxamide => D-erythro-1-(Imidazol-4-yl)glycerol 3-phosphate. N-(5'-Phospho-D-1'-ribulosylformimino)-5-amino-1-(5''-phospho-D-ribosyl)-4-imidazolecarboxamide + L-Glutamine <=> D-erythro-1-(Imidazol-4-yl)glycerol 3-phosphate + 1-(5'-Phosphoribosyl)-5-amino-4-imidazolecarboxamide + L-Glutamate (R04558, EC 4.3.2.10). Catalysed by imidazole glycerol-phosphate synthase subunit HisF: hisF (FM037_16220); imidazole glycerol-phosphate synthase subunit HisH: hisH (FM037_16210).
Step 6: D-erythro-1-(Imidazol-4-yl)glycerol 3-phosphate => 3-(Imidazol-4-yl)-2-oxopropyl phosphate. Reaction R03457.
Step 7: 3-(Imidazol-4-yl)-2-oxopropyl phosphate <=> L-Histidinol phosphate. L-Histidinol phosphate + 2-Oxoglutarate <=> 3-(Imidazol-4-yl)-2-oxopropyl phosphate + L-Glutamate (R03243, EC 2.6.1.9). Catalysed by histidinol-phosphate aminotransferase: FM037_16200.
Step 8: L-Histidinol phosphate => L-Histidinol. Reaction R03013.
Step 9: L-Histidinol => L-Histidinal. L-Histidinol + NAD+ <=> L-Histidinal + NADH + H+ (R03012, EC 1.1.1.23). Catalysed by histidinol dehydrogenase: hisD (FM037_16195).
Step 10: L-Histidinal => L-Histidine. L-Histidinal + H2O + NAD+ <=> L-Histidine + NADH + H+ (R01163, EC 1.1.1.23). Catalysed by histidinol dehydrogenase: hisD.

## Histidine degradation, histidine => N-formiminoglutamate => glutamate (module M00045, partly present)
Step 1: L-Histidine => Urocanate. L-Histidine <=> Urocanate + Ammonia (R01168, EC 4.3.1.3). Catalysed by histidine ammonia-lyase: FM037_26495, hutH (FM037_27770).
Step 2: Urocanate => 4-Imidazolone-5-propanoate. 4-Imidazolone-5-propanoate <=> Urocanate + H2O (R02914, EC 4.2.1.49). Catalysed by urocanate hydratase: FM037_27775.
Step 3: 4-Imidazolone-5-propanoate => N-Formimino-L-glutamate. Reaction R02288.
Step 4: N-Formimino-L-glutamate => N-Formyl-L-glutamate. Reaction R02286.
Step 5: N-Formyl-L-glutamate => L-Glutamate. Reaction R00525.
  Alternative to steps 4-5: N-Formimino-L-glutamate => L-Glutamate. N-Formimino-L-glutamate + H2O <=> L-Glutamate + Formamide (R02285, EC 3.5.3.8). Catalysed by formiminoglutamase: FM037_24840.

## Further reactions
  L-Glutamate + L-Cysteine => gamma-L-Glutamyl-L-cysteine. ATP + L-Glutamate + L-Cysteine <=> ADP + Orthophosphate + gamma-L-Glutamyl-L-cysteine (R00894, EC 6.3.2.2). Catalysed by glutamate---cysteine ligase: FM037_07700.
